MapMan bin: RNA processing > pre-mRNA splicing > U1/U2/U4/U5-associated Sm accessory ribonucleoprotein complex > component Sm-F
Species: Oryza brachyantha
Database: MapMan bin assignment (PLAZA 5.0)
Identifier: 16.2.2.6
Parent bin: RNA processing > pre-mRNA splicing > U1/U2/U4/U5-associated Sm accessory ribonucleoprotein complex

Genes assigned to this bin (1):
- LOC102709142 (probable small nuclear ribonucleoprotein F)
